o-diquinones biosynthesis

Organism: Brachypodium distachyon
Source: BrachypodiumCyc table of 20230103 (computationally predicted pathway/genome database)

Reaction steps:
1. 2 catechol + dioxygen => 2 H2O + 2 1,2-benzoquinone (EC 1.10.3.1; CATECHOL-OXIDASE-RXN)
   enzyme: catechol oxidase, encoded by Bradi2g52090, Bradi2g52210, Bradi3g15040, Bradi5g22300

Genes (4): Bradi2g52090, Bradi2g52210, Bradi3g15040, Bradi5g22300

Identifier: PWY-6752
Synonyms: biosynthesis of o-diquinones; fruit browning
Pathway class: Aromatic Compound Biosynthesis
Expected taxonomic range: Embryophyta
Expected taxonomic range: Embryophyta
References: PMID 20039636, 7948897, 15826049, 7678763, 8098228

Summary (from the reference record of this pathway):
One of the reasons for fruit browning is the catalytic oxidation of phenolic substrates by polyphenoloxidase (PPO). Polyphenol oxidases catalyze two distinct reactions: the hydroxylation of monophenols to o-diphenols (EC 1.14.18.1), and the dehydrogenation of o-dihydroxyphenols to o-quinones (EC 1.10.3.1). The products of the latter reaction are strong electrophiles that autoxidize, forming melanin, and are also capable of covalently modifying and crosslinking a variety of cellular nucleophiles. The formation of quinone adducts, usually brown or black, is the primary effect of PPO on fruit browning [PMID 7678763]. Some PPO endogenous substrates that have been identified in the pericarp tissues include flavan-3-ols and their dimers in lychee and longan, proanthocyanidins, (+)-catechin, and phlorizin in apple, dopamine in banana, and (-)-epicatechin and proanthocyanidin A2 in rambutan [PMID 20722899]. This pathway shows the biosynthesis of a typical o-diquinone, 1,2-benzoquinone, by the action of catechol oxidases in potato tubers [PMID 7678763] and fruits of tomato plants [PMID 8098228]. In tomato the PPOs belong to a gene family of seven members. They fall into three structural classes and all are located on chromosome 8. The PPOs encode copper-binding sites typical of bacterial and fungal PPOs [PMID 8098228]. Understanding this pathway is crucial to finding ways of delaying or preventing browning, as pericarp browning of fruits has serious commercial implications for storage and transport
